Organism: Corynebacterium liangguodongii. Proteins placed by automatic annotation (unreviewed entries).

Sub-pathway: ppGpp from GTP
Step 1 of 2: GTP diphosphokinase (EC 2.7.6.5). Genes: C3E79_06175 (A0A2S0WEA6)
  GTP + ATP = guanosine 3'-diphosphate 5'-triphosphate + AMP [RHEA:22088]

Pathway: ppGpp biosynthesis (purine metabolism) in Corynebacterium liangguodongii.
